One subsystem of Gemmobacter-aquarius (paromita98/RECONSTRUCTION-OF-GENOME-SCALE-METABOLIC-MODEL), a genome-scale metabolic model of Paragemmobacter aquarius: 6 reactions.

1. 4-Coumarate:CoA ligase (AMP-forming), EC 6.2.1.12
   ATP + CoA + 4-Coumarate -> PPi + H+ + AMP + 4-Coumaroyl-CoA  (cytosol)

2. Caffeate:CoA ligase (AMP-forming), EC 6.2.1.12
   ATP + CoA + Caffeate -> PPi + H+ + AMP + Caffeoyl-CoA  (cytosol)

3. Ferulate:CoA ligase (AMP-forming), EC 6.2.1.34
   ATP + CoA + Ferulate -> PPi + H+ + AMP + Feruloyl-CoA  (cytosol)

4. Sinapate:CoA ligase (AMP-forming), EC 6.2.1.12
   ATP + CoA + Sinapate -> PPi + H+ + AMP + Sinapoyl-CoA  (cytosol)

5. trans-Cinnamate:CoA ligase (AMP-forming), EC 6.2.1.12
   ATP + CoA + (E)-Cinnamate -> PPi + H+ + AMP + Cinnamoyl-CoA  (cytosol)

6. 4-coumarate:CoA ligase (AMP-forming), EC 6.2.1.12
   ATP + CoA + 5-Hydroxyferulate -> PPi + AMP + 5-Hydroxyferuloyl-CoA  (cytosol)

Subsystem: chlorogenic acid biosynthesis II